Organism: Allomeiothermus silvanus DSM 9946, genome GCF_000092125.1 (Deinococcota); 14 of 15 orthologous groups of one pathway present.

- NuoB, NADH:ubiquinone oxidoreductase 20 kD subunit (chain B) or related Fe-S oxidoreductase (COG0377; EC 7.1.1.2): MESIL_RS06465 (WP_013157748.1, 179 aa)
  a ubiquinone + NADH + 5 H(+)(in) = a ubiquinol + NAD(+) + 4 H(+)(out)
- NuoD, NADH:ubiquinone oxidoreductase 49 kD subunit (chain D) (COG0649; EC 7.1.1.2): MESIL_RS06455 (WP_148226037.1, 409 aa)
  a ubiquinone + NADH + 5 H(+)(in) = a ubiquinol + NAD(+) + 4 H(+)(out)
- NuoK, NADH:ubiquinone oxidoreductase subunit 11 or 4L (chain K) (COG0713; EC 7.1.1.2): MESIL_RS06420 (WP_013157739.1, 97 aa)
  a ubiquinone + NADH + 5 H(+)(in) = a ubiquinol + NAD(+) + 4 H(+)(out)
- NuoA, NADH:ubiquinone oxidoreductase subunit 3 (chain A) (COG0838; EC 7.1.1.2): MESIL_RS06470 (WP_041653172.1, 119 aa)
  a ubiquinone + NADH + 5 H(+)(in) = a ubiquinol + NAD(+) + 4 H(+)(out)
- NuoJ, NADH:ubiquinone oxidoreductase subunit 6 (chain J) (COG0839; EC 7.1.1.2): MESIL_RS06425 (WP_013157740.1, 185 aa)
  a ubiquinone + NADH + 5 H(+)(in) = a ubiquinol + NAD(+) + 4 H(+)(out)
- NuoC, NADH:ubiquinone oxidoreductase 27 kD subunit (chain C) (COG0852; EC 7.1.1.2): MESIL_RS06460 (WP_013157747.1, 208 aa), MESIL_RS16205 (WP_148226085.1, 426 aa), MESIL_RS17250 (WP_245393782.1, 426 aa)
  a ubiquinone + NADH + 5 H(+)(in) = a ubiquinol + NAD(+) + 4 H(+)(out)
- NuoH, NADH:ubiquinone oxidoreductase subunit 1 (chain H) (COG1005; EC 7.1.1.2): MESIL_RS06435 (WP_148225935.1, 391 aa)
  a ubiquinone + NADH + 5 H(+)(in) = a ubiquinol + NAD(+) + 4 H(+)(out)
- NuoN, NADH:ubiquinone oxidoreductase subunit 2 (chain N) (COG1007; EC 7.1.1.2): MESIL_RS06405 (WP_013157736.1, 550 aa)
  a ubiquinone + NADH + 5 H(+)(in) = a ubiquinol + NAD(+) + 4 H(+)(out)
- NuoM, NADH:ubiquinone oxidoreductase subunit 4 (chain M) (COG1008; EC 7.1.1.2): MESIL_RS06410 (WP_148226036.1, 472 aa)
  a ubiquinone + NADH + 5 H(+)(in) = a ubiquinol + NAD(+) + 4 H(+)(out)
- NuoL, Membrane H+-translocase/NADH:ubiquinone oxidoreductase subunit 5 (chain L)/Multisubunit Na+/H+ antiporter, MnhA subunit (COG1009; EC 7.1.1.2): MESIL_RS06415 (WP_013157738.1, 608 aa)
  a ubiquinone + NADH + 5 H(+)(in) = a ubiquinol + NAD(+) + 4 H(+)(out)
- NuoG, NADH dehydrogenase/NADH:ubiquinone oxidoreductase 75 kD subunit (chain G) (COG1034; EC 7.1.1.2): MESIL_RS06440 (WP_013157743.1, 791 aa)
  a ubiquinone + NADH + 5 H(+)(in) = a ubiquinol + NAD(+) + 4 H(+)(out)
- NuoI, Formate hydrogenlyase subunit 6/NADH:ubiquinone oxidoreductase 23 kD subunit (chain I) (COG1143; EC 7.1.1.2): MESIL_RS06430 (WP_013157741.1, 199 aa), MESIL_RS16210 (WP_013159565.1, 290 aa)
  a ubiquinone + NADH + 5 H(+)(in) = a ubiquinol + NAD(+) + 4 H(+)(out)
- NuoF, NADH:ubiquinone oxidoreductase, NADH-binding 51 kD subunit (chain F) (COG1894; EC 7.1.1.2): MESIL_RS06445 (WP_013157744.1, 444 aa)
  a ubiquinone + NADH + 5 H(+)(in) = a ubiquinol + NAD(+) + 4 H(+)(out)
- NuoE, NADH:ubiquinone oxidoreductase 24 kD subunit (chain E) (COG1905; EC 7.1.1.2): MESIL_RS06450 (WP_013157745.1, 183 aa)
  a ubiquinone + NADH + 5 H(+)(in) = a ubiquinol + NAD(+) + 4 H(+)(out)
Not found in this genome: NDUFA12 (COG3761)

Pathway or system: NADH dehydrogenase.
